Fatty acid biosynthesis in Chimaeribacter coloradensis

Class: Lipid metabolism. Proteins placed by automatic annotation (unreviewed entries).

Member: enoyl-[acyl-carrier-protein] reductase (NADH) (EC 1.3.1.9). Genes: CYR32_02255 (A0A2N5EDJ9)
  a 2,3-saturated acyl-[ACP] + NAD(+) = a (2E)-enoyl-[ACP] + NADH + H(+) [RHEA:10240]
Member: beta-ketoacyl-[acyl-carrier-protein] synthase III (EC 2.3.1.180). Genes: fabH (CYR32_01255, A0A2N5ED11)
  malonyl-[ACP] + acetyl-CoA + H(+) = 3-oxobutanoyl-[ACP] + CO2 + CoA [RHEA:12080]
Member: 3-hydroxyacyl-[acyl-carrier-protein] dehydratase (EC 4.2.1.59); trans-2-decenoyl-[acyl-carrier-protein] isomerase (EC 5.3.3.14). Genes: fabA (CYR32_00800, A0A2N5ECP6)
  a (3R)-hydroxyacyl-[ACP] = a (2E)-enoyl-[ACP] + H2O [RHEA:13097]
  (3R)-hydroxydecanoyl-[ACP] = (2E)-decenoyl-[ACP] + H2O [RHEA:41860]
  (2E)-decenoyl-[ACP] = (3Z)-decenoyl-[ACP] [RHEA:23568]
Member: 3-oxoacyl-[acyl-carrier-protein] reductase (EC 1.1.1.100). Genes: CYR32_01265 (A0A2N5ECZ5)
  a (3R)-hydroxyacyl-[ACP] + NADP(+) = a 3-oxoacyl-[ACP] + NADPH + H(+) [RHEA:17397]
Member: beta-ketoacyl-[acyl-carrier-protein] synthase I (EC 2.3.1.41). Genes: CYR32_12165 (A0A2N5E1T8)
  a fatty acyl-[ACP] + malonyl-[ACP] + H(+) = a 3-oxoacyl-[ACP] + holo-[ACP] + CO2 [RHEA:22836]
  (3Z)-decenoyl-[ACP] + malonyl-[ACP] + H(+) = 3-oxo-(5Z)-dodecenoyl-[ACP] + holo-[ACP] + CO2 [RHEA:54940]
Member: beta-ketoacyl-[acyl-carrier-protein] synthase I (EC 2.3.1.41); beta-ketoacyl-[acyl-carrier-protein] synthase II (EC 2.3.1.179). Genes: fabF (CYR32_15400, A0A2N5DY82), CYR32_01275 (A0A2N5ECZ8)
  a fatty acyl-[ACP] + malonyl-[ACP] + H(+) = a 3-oxoacyl-[ACP] + holo-[ACP] + CO2 [RHEA:22836]
  (9Z)-hexadecenoyl-[ACP] + malonyl-[ACP] + H(+) = 3-oxo-(11Z)-octadecenoyl-[ACP] + holo-[ACP] + CO2 [RHEA:55040]
Member: [acyl-carrier-protein] S-malonyltransferase (EC 2.3.1.39). Genes: fabD (CYR32_01260, A0A2N5ECZ3)
  holo-[ACP] + malonyl-CoA = malonyl-[ACP] + CoA [RHEA:41792]
Other members. Genes: CYR32_04595 (A0A2N5E8Q6), acpP (CYR32_01270, A0A2N5ECZ1)
